Organism: Malus domestica
Source: PlantRegMap
Method: promoter scan with the factor's binding motif, no further support

Genes with the motif in their promoter (604):
MDP0000294016, MDP0000178120, MDP0000469192, MDP0000295029, MDP0000153227, MDP0000301243, MDP0000234621, MDP0000200586, MDP0000319956, MDP0000283269, MDP0000420192, MDP0000524893, MDP0000278748, MDP0000257717, MDP0000162444, MDP0000204755, MDP0000182164, MDP0000738631, MDP0000270459, MDP0000125204, MDP0000331172, MDP0000943095, MDP0000233658, MDP0000484123, MDP0000896053,
MDP0000182716, MDP0000145616, MDP0000220007, MDP0000891349, MDP0000244791, MDP0000455885, MDP0000186172, MDP0000140648, MDP0000120660, MDP0000565693, MDP0000123565, MDP0000306783, MDP0000208173, MDP0000639167, MDP0000422942, MDP0000180797, MDP0000186640, MDP0000270688, MDP0000280327, MDP0000807733, MDP0000176870, MDP0000321450, MDP0000180574, MDP0000338770, MDP0000400688,
MDP0000269347, MDP0000416326, MDP0000182500, MDP0000130026, MDP0000140162, MDP0000346891, MDP0000222759, MDP0000545122, MDP0000223383, MDP0000169569, MDP0000679722, MDP0000472001, MDP0000156236, MDP0000217209, MDP0000478175, MDP0000311240, MDP0000224209, MDP0000522972, MDP0000334047, MDP0000506296, MDP0000608579, MDP0000205660, MDP0000635390, MDP0000386840, MDP0000733475,
MDP0000180610, MDP0000132209, MDP0000357564, MDP0000131054, MDP0000290270, MDP0000345553, MDP0000905321, MDP0000258781, MDP0000702198, MDP0000517028, MDP0000295373, MDP0000293406, MDP0000128541, MDP0000362689, MDP0000358067, MDP0000754828, MDP0000924309, MDP0000080874, MDP0000119091, MDP0000135120, MDP0000854639, MDP0000253794, MDP0000245571, MDP0000269632, MDP0000123797,
MDP0000302157, MDP0000131170, MDP0000184067, MDP0000193964, MDP0000899699, MDP0000180563, MDP0000224017, MDP0000158709, MDP0000186455, MDP0000242023, MDP0000319601, MDP0000675366, MDP0000121913, MDP0000338525, MDP0000556126, MDP0000246999, MDP0000892526, MDP0000137740, MDP0000767578, MDP0000245846, MDP0000201076, MDP0000227368, MDP0000183185, MDP0000436834, MDP0000295589,
MDP0000277290, MDP0000879985, MDP0000138674, MDP0000308532, MDP0000260105, MDP0000311787, MDP0000333807, MDP0000527695, MDP0000317523, MDP0000156653, MDP0000350777, MDP0000525437, MDP0000600357, MDP0000788345, MDP0000168289, MDP0000311458, MDP0000335727, MDP0000143288, MDP0000193172, MDP0000203851, MDP0000870778, MDP0000226270, MDP0000362615, MDP0000342841, MDP0000147813,
MDP0000691977, MDP0000359208, MDP0000926466, MDP0000410215, MDP0000130179, MDP0000197107, MDP0000320084, MDP0000755770, MDP0000201494, MDP0000235134, MDP0000322334, MDP0000160413, MDP0000262449, MDP0000203241, MDP0000346808, MDP0000288678, MDP0000119385, MDP0000170373, MDP0000842983, MDP0000144263, MDP0000156411, MDP0000549038, MDP0000203352, MDP0000265998, MDP0000207132,
MDP0000672840, MDP0000153467, MDP0000313413, MDP0000390676, MDP0000271744, MDP0000461780, MDP0000145819, MDP0000136645, MDP0000233281, MDP0000923039, MDP0000126804, MDP0000198536, MDP0000799347, MDP0000276844, MDP0000311801, MDP0000647248, MDP0000371903, MDP0000045645, MDP0000658964, MDP0000248849, MDP0000589360, MDP0000040062, MDP0000209189, MDP0000310422, MDP0000211815,
MDP0000230379, MDP0000542878, MDP0000351172, MDP0000294761, MDP0000197869, MDP0000269476, MDP0000583434, MDP0000580629, MDP0000249686, MDP0000790635, MDP0000341510, MDP0000581471, MDP0000227287, MDP0000225231, MDP0000326615, MDP0000170906, MDP0000619662, MDP0000305097, MDP0000273819, MDP0000203505, MDP0000210898, MDP0000278407, MDP0000257220, MDP0000859814, MDP0000409495,
MDP0000333422, MDP0000253540, MDP0000165695, MDP0000311180, MDP0000166240, MDP0000318459, MDP0000736994, MDP0000199810, MDP0000773753, MDP0000313081, MDP0000129227, MDP0000297057, MDP0000268494, MDP0000921067, MDP0000471250, MDP0000848219, MDP0000296482, MDP0000355281, MDP0000165379, MDP0000186641, MDP0000125390, MDP0000919219, MDP0000200547, MDP0000368976, MDP0000648997,
MDP0000245107, MDP0000670935, MDP0000206455, MDP0000144417, MDP0000671095, MDP0000168961, MDP0000811394, MDP0000653644, MDP0000149080, MDP0000168479, MDP0000669824, MDP0000367248, MDP0000251164, MDP0000613304, MDP0000289945, MDP0000345119, MDP0000846907, MDP0000318872, MDP0000219031, MDP0000268547, MDP0000684656, MDP0000692785, MDP0000119199, MDP0000191267, MDP0000852815,
MDP0000747921, MDP0000208844, MDP0000260695, MDP0000739373, MDP0000754022, MDP0000243418, MDP0000308427, MDP0000284646, MDP0000313138, MDP0000121611, MDP0000801571, MDP0000206869, MDP0000269182, MDP0000138785, MDP0000197151, MDP0000391882, MDP0000252048, MDP0000121005, MDP0000659362, MDP0000204643, MDP0000136594, MDP0000774025, MDP0000145872, MDP0000135639, MDP0000217090,
MDP0000129640, MDP0000204495, MDP0000022758, MDP0000141562, MDP0000134280, MDP0000139363, MDP0000268652, MDP0000227328, MDP0000211684, MDP0000191722, MDP0000847211, MDP0000178757, MDP0000278177, MDP0000224635, MDP0000137964, MDP0000192078, MDP0000174906, MDP0000127468, MDP0000300491, MDP0000247729, MDP0000903265, MDP0000285800, MDP0000783142, MDP0000212114, MDP0000288520,
MDP0000226432, MDP0000123828, MDP0000317112, MDP0000318324, MDP0000261201, MDP0000193098, MDP0000327373, MDP0000136902, MDP0000250832, MDP0000898327, MDP0000146764, MDP0000567081, MDP0000186517, MDP0000195336, MDP0000936855, MDP0000143864, MDP0000268239, MDP0000332618, MDP0000561022, MDP0000204101, MDP0000191921, MDP0000233401, MDP0000500080, MDP0000234955, MDP0000178329,
MDP0000610753, MDP0000173679, MDP0000439248, MDP0000295482, MDP0000165395, MDP0000313602, MDP0000672178, MDP0000204515, MDP0000307336, MDP0000637236, MDP0000187684, MDP0000207937, MDP0000127439, MDP0000129379, MDP0000333068, MDP0000258592, MDP0000226683, MDP0000183478, MDP0000281874, MDP0000252892, MDP0000229508, MDP0000160892, MDP0000201423, MDP0000161346, MDP0000309066,
MDP0000835036, MDP0000259643, MDP0000722954, MDP0000220526, MDP0000443255, MDP0000412658, MDP0000181688, MDP0000878684, MDP0000201098, MDP0000284699, MDP0000255048, MDP0000140429, MDP0000283652, MDP0000305280, MDP0000148170, MDP0000220037, MDP0000145430, MDP0000238240, MDP0000376712, MDP0000291645, MDP0000362305, MDP0000744754, MDP0000212372, MDP0000352857, MDP0000120302,
MDP0000272055, MDP0000186179, MDP0000359590, MDP0000125138, MDP0000845743, MDP0000859983, MDP0000249412, MDP0000768444, MDP0000948307, MDP0000202827, MDP0000392381, MDP0000216052, MDP0000191268, MDP0000207391, MDP0000312201, MDP0000267866, MDP0000508676, MDP0000311542, MDP0000134703, MDP0000236312, MDP0000313460, MDP0000321839, MDP0000373082, MDP0000277508, MDP0000158144,
MDP0000186107, MDP0000875481, MDP0000356405, MDP0000175773, MDP0000165389, MDP0000270789, MDP0000871598, MDP0000195853, MDP0000613111, MDP0000127590, MDP0000205883, MDP0000186944, MDP0000150935, MDP0000228455, MDP0000520489, MDP0000296261, MDP0000158445, MDP0000255415, MDP0000922717, MDP0000150934, MDP0000349687, MDP0000302163, MDP0000448602, MDP0000191666, MDP0000222590,
MDP0000361838, MDP0000277020, MDP0000276955, MDP0000319715, MDP0000233614, MDP0000318241, MDP0000734582, MDP0000578956, MDP0000403546, MDP0000196174, MDP0000266956, MDP0000412925, MDP0000248817, MDP0000228310, MDP0000520854, MDP0000299221, MDP0000261428, MDP0000318101, MDP0000688394, MDP0000297455, MDP0000521365, MDP0000240130, MDP0000732025, MDP0000608268, MDP0000297732,
MDP0000097759, MDP0000233012, MDP0000168497, MDP0000319820, MDP0000500810, MDP0000022754, MDP0000138204, MDP0000736875, MDP0000137983, MDP0000466420, MDP0000621946, MDP0000425955, MDP0000287358, MDP0000176579, MDP0000193411, MDP0000333047, MDP0000152155, MDP0000267283, MDP0000574087, MDP0000567362, MDP0000260772, MDP0000306556, MDP0000921033, MDP0000776146, MDP0000836119,
MDP0000922876, MDP0000574007, MDP0000569755, MDP0000134397, MDP0000146388, MDP0000311788, MDP0000936458, MDP0000240373, MDP0000206446, MDP0000272650, MDP0000653993, MDP0000780624, MDP0000134667, MDP0000729348, MDP0000215635, MDP0000612534, MDP0000318176, MDP0000147397, MDP0000249666, MDP0000284691, MDP0000252866, MDP0000440622, MDP0000196639, MDP0000786181, MDP0000294984,
MDP0000218417, MDP0000200656, MDP0000245994, MDP0000455653, MDP0000802295, MDP0000224389, MDP0000269748, MDP0000899702, MDP0000284402, MDP0000237476, MDP0000167639, MDP0000224677, MDP0000135208, MDP0000170286, MDP0000290853, MDP0000879181, MDP0000403457, MDP0000241928, MDP0000344139, MDP0000226085, MDP0000437055, MDP0000254314, MDP0000213846, MDP0000782661, MDP0000210980,
MDP0000249821, MDP0000846081, MDP0000254227, MDP0000687738, MDP0000135650, MDP0000133936, MDP0000140622, MDP0000201766, MDP0000813995, MDP0000305973, MDP0000197730, MDP0000144247, MDP0000472519, MDP0000786226, MDP0000178598, MDP0000305586, MDP0000945169, MDP0000248739, MDP0000202851, MDP0000271035, MDP0000201061, MDP0000359740, MDP0000635147, MDP0000909604, MDP0000796794,
MDP0000286329, MDP0000177942, MDP0000190258, MDP0000731082, MDP0000245289, MDP0000799658, MDP0000292431, MDP0000264041, MDP0000623330, MDP0000187591, MDP0000306861, MDP0000875888, MDP0000868452, MDP0000317932, MDP0000199536, MDP0000280974, MDP0000810173, MDP0000343928, MDP0000258200, MDP0000196744, MDP0000161591, MDP0000206547, MDP0000155906, MDP0000151729, MDP0000345956,
MDP0000220454, MDP0000143000, MDP0000289100, MDP0000712524

Regulon: MDP0000313059 targets
